Clusters of the STRING functional association network
Organism: Trifolium pratense

Mostly uncharacterized, incl. Glycosyl-transferase family 4, and Focadhesin/RST1: L195_g051072, L195_g033440, L195_g039535, L195_g042597, L195_g042984, L195_g001764, L195_g003707, L195_g004763, L195_g009496, L195_g012288, L195_g013753
Mixed, incl. Glycosyl-transferase family 4, and Determination of bilateral symmetry: L195_g051072, L195_g033440, L195_g039535, L195_g042597, L195_g042984
Mixed, incl. Prp19 complex, and G10 protein: L195_g058017, L195_g016414, L195_g058920, L195_g027186, L195_g027794, L195_g028236, L195_g029556, L195_g031279, L195_g035566, L195_g036095, L195_g040081, L195_g040986, L195_g041960, L195_g045974, L195_g046041, L195_g017916, L195_g018369, L195_g018945, L195_g019250, L195_g019878, L195_g020268, L195_g026502, L195_g002433, L195_g003015, L195_g003240, L195_g003972, L195_g004912, L195_g009033, L195_g009559, L195_g009896, L195_g011431, L195_g012057, L195_g014511
Mixed, incl. Prp19 complex, and G10 protein: L195_g058017, L195_g027186, L195_g027794, L195_g028236, L195_g029556, L195_g031279, L195_g035566, L195_g040081, L195_g040986, L195_g041960, L195_g045974, L195_g017916, L195_g018369, L195_g018945, L195_g019250, L195_g019878, L195_g020268, L195_g026502, L195_g002433, L195_g003015, L195_g003240, L195_g003972, L195_g004912, L195_g009033, L195_g009559, L195_g009896, L195_g012057, L195_g014511
Prp19 complex, and G10 protein: L195_g058017, L195_g027186, L195_g027794, L195_g028236, L195_g029556, L195_g035566, L195_g040081, L195_g040986, L195_g041960, L195_g045974, L195_g017916, L195_g018369, L195_g018945, L195_g019250, L195_g020268, L195_g026502, L195_g002433, L195_g003015, L195_g003240, L195_g003972, L195_g009033, L195_g009896, L195_g012057
F-box domain, and Myb/SANT-like domain: L195_g049563, L195_g053258, L195_g031711, L195_g023959, L195_g036188, L195_g046598, L195_g017234, L195_g026634, L195_g003385, L195_g009911
Leucine Rich Repeat, and F-box domain: L195_g053258, L195_g031711, L195_g036188, L195_g026634, L195_g009911
F-box domain, and Myb/SANT-like domain: L195_g049563, L195_g023959, L195_g046598, L195_g017234, L195_g003385
Mixed, incl. Prp19 complex, and CBF1-interacting co-repressor CIR, N-terminal domain: L195_g027186, L195_g040986, L195_g045974, L195_g017916, L195_g018369, L195_g018945, L195_g020268, L195_g026502, L195_g002433, L195_g003015, L195_g003972, L195_g009033
Mixed, incl. Metal-nicotianamine transporter YSL-like, and Protein FAM32A: L195_g047970, L195_g051596, L195_g055754, L195_g056036, L195_g057453, L195_g028499, L195_g032563, L195_g032540, L195_g035564, L195_g035575, L195_g035590, L195_g037777, L195_g038368, L195_g016113, L195_g018028, L195_g023999, L195_g008211, L195_g011357
Mixed, incl. Metal-nicotianamine transporter YSL-like, and Protein FAM32A: L195_g047970, L195_g055754, L195_g056036, L195_g028499, L195_g032563, L195_g035564, L195_g035575, L195_g035590, L195_g037777, L195_g038368, L195_g023999, L195_g008211, L195_g011357
Mixed, incl. Protein K63-linked ubiquitination, and Arachidonate production from DAG: L195_g032563, L195_g035564, L195_g037777, L195_g038368, L195_g011357
Mixed, incl. Protein FAM32A, and tRNA (guanine(37)-N(1))-methyltransferase activity: L195_g047970, L195_g055754, L195_g035575, L195_g035590, L195_g023999, L195_g008211
Mixed, incl. CBF1-interacting co-repressor CIR, N-terminal domain, and Positive regulation of RNA splicing: L195_g027186, L195_g018945, L195_g020268, L195_g003972, L195_g009033
Mixed, incl. Nucleoporin protein Ndc1-Nup, and miRNA metabolic process: L195_g048393, L195_g051709, L195_g056662, L195_g028179, L195_g030680, L195_g014963, L195_g016344, L195_g025893, L195_g002525, L195_g010066
Mixed, incl. Whirly transcription factor, and miRNA metabolic process: L195_g051709, L195_g056662, L195_g028179, L195_g030680, L195_g010066
Mostly uncharacterized, incl. Neurobeachin/BDCP, DUF4704, and Domain in ubiquitin-specific proteases.: L195_g048986, L195_g050100, L195_g058867, L195_g051270, L195_g052802, L195_g054940, L195_g055843, L195_g056249, L195_g028200, L195_g028405, L195_g032518, L195_g027369, L195_g036760, L195_g036891, L195_g037872, L195_g040710, L195_g042155, L195_g042514, L195_g044143, L195_g047061, L195_g015134, L195_g015324, L195_g019354, L195_g019460, L195_g026115, L195_g000098, L195_g000115, L195_g000344, L195_g001082, L195_g001200, L195_g001787, L195_g001950, L195_g000937, L195_g004089, L195_g006754, L195_g007083, L195_g009807, L195_g010503, L195_g012214, L195_g012969, L195_g013440
Mostly uncharacterized, incl. Neurobeachin/BDCP, DUF4704, and Domain in ubiquitin-specific proteases.: L195_g054940, L195_g055843, L195_g028200, L195_g032518, L195_g027369, L195_g036760, L195_g036891, L195_g037872, L195_g040710, L195_g042155, L195_g042514, L195_g044143, L195_g047061, L195_g015134, L195_g019460, L195_g026115, L195_g000098, L195_g000115, L195_g000344, L195_g001082, L195_g001200, L195_g001787, L195_g001950, L195_g000937, L195_g006754, L195_g007083, L195_g009807, L195_g010503, L195_g012214, L195_g012969, L195_g013440
Mostly uncharacterized, incl. Stomatal closure-related actin-binding protein, and Rhodanese-like domain-containing protein STR4-like: L195_g055843, L195_g028200, L195_g032518, L195_g027369, L195_g036760, L195_g036891, L195_g042155, L195_g042514, L195_g044143, L195_g047061, L195_g026115, L195_g001787, L195_g001950, L195_g000937, L195_g009807, L195_g012969, L195_g013440
Mostly uncharacterized, incl. Stomatal closure-related actin-binding protein, and Rhodanese-like domain-containing protein STR4-like: L195_g055843, L195_g028200, L195_g032518, L195_g036760, L195_g042155, L195_g044143, L195_g047061, L195_g026115, L195_g001787, L195_g001950, L195_g000937, L195_g009807
Mixed, incl. Rhodanese-like domain-containing protein 9, chloroplastic, and Maltodextrin water dikinase: L195_g032518, L195_g036760, L195_g042155, L195_g044143, L195_g026115
Mixed, incl. Neurobeachin/BDCP, DUF4704, and Golgin subfamily A member 5: L195_g054940, L195_g037872, L195_g040710, L195_g015134, L195_g019460, L195_g000098, L195_g000115, L195_g000344, L195_g001082, L195_g001200, L195_g006754, L195_g007083, L195_g010503, L195_g012214
Mixed, incl. Neurobeachin/BDCP, DUF4704, and N-terminal region of Chorein or VPS13: L195_g037872, L195_g040710, L195_g000098, L195_g000115, L195_g007083, L195_g010503, L195_g012214
Mixed, incl. Regulation of mitochondrion organization, and Protein K63-linked ubiquitination: L195_g050100, L195_g058867, L195_g052802, L195_g028405, L195_g019354, L195_g004089
Mixed, incl. Pre-mRNA-processing factor 19, and Pre-mRNA splicing factor component CDC5L/Cef1: L195_g040986, L195_g017916, L195_g018369, L195_g002433, L195_g003015
Mixed, incl. Phytochelatin synthase, C-terminal, and Acyl-coenzyme A thioesterase 13: L195_g048340, L195_g030127, L195_g030498, L195_g034022, L195_g040548, L195_g042932, L195_g047624, importin-4, L195_g016249, L195_g026592, L195_g000857
Mixed, incl. Phytochelatin synthase, C-terminal, and Acyl-coenzyme A thioesterase 13: L195_g030127, L195_g042932, L195_g047624, importin-4, L195_g016249, L195_g000857
Mostly uncharacterized, incl. Respiratory chain complex III assembly, and Uncharacterized protein At4g06598-like: L195_g049336, L195_g050263, L195_g042195, L195_g051188, L195_g023670, L195_g056992, L195_g057567, L195_g027343, L195_g033486, L195_g037002, L195_g037038, L195_g041786, L195_g045591, L195_g046112, L195_g047681, L195_g015599, L195_g019197, L195_g022525, L195_g025358, L195_g025981, L195_g002591, L195_g004571, L195_g008221, L195_g011435, L195_g012476, L195_g014484
Mostly uncharacterized, incl. Respiratory chain complex III assembly, and Carbohydrate binding domain: L195_g049336, L195_g050263, L195_g056992, L195_g057567, L195_g037002, L195_g041786, L195_g045591, L195_g046112, L195_g047681, L195_g015599, L195_g022525, L195_g025358, L195_g002591, L195_g004571, L195_g012476
Mixed, incl. Respiratory chain complex III assembly, and Carbohydrate binding domain: L195_g049336, L195_g050263, L195_g056992, L195_g037002, L195_g045591, L195_g046112, L195_g047681, L195_g015599, L195_g025358, L195_g004571
Mixed, incl. Regulation of DNA endoreduplication, and TIR domain: L195_g049336, L195_g050263, L195_g045591, L195_g047681, L195_g004571
Mixed, incl. Flowering, and F-box domain: L195_g057567, L195_g041786, L195_g022525, L195_g002591, L195_g012476
Mostly uncharacterized, incl. Uncharacterized protein At4g06598-like, and CASP-like protein 5: L195_g042195, L195_g051188, L195_g023670, L195_g027343, L195_g033486, L195_g037038, L195_g019197, L195_g025981, L195_g008221, L195_g011435, L195_g014484
Mixed, incl. BKI1/Probable membrane-associated kinase regulator 1/3/4, and Cyclin, N-terminal domain: L195_g051188, L195_g023670, L195_g033486, L195_g037038, L195_g025981
Mostly uncharacterized, incl. Protein MAINTENANCE OF MERISTEMS-like, and Focadhesin/RST, DUF3730: L195_g048892, L195_g049659, L195_g049765, L195_g059878, L195_g060736, L195_g061399, L195_g061679, L195_g055762, L195_g057946, L195_g027125, L195_g027347, L195_g027584, L195_g027624, L195_g027666, L195_g032342, L195_g033377, L195_g034124, L195_g034169, L195_g035245, L195_g035884, L195_g036161, L195_g036337, L195_g036363, L195_g036471, L195_g037122, L195_g040207, L195_g040583, L195_g043745, L195_g043867, L195_g043972, L195_g044799, L195_g044846, L195_g046119, L195_g046136, L195_g017647, L195_g019840, L195_g020148, L195_g022375, L195_g024889, L195_g026723, L195_g026812, L195_g001602, L195_g002678, L195_g002799, L195_g005257, L195_g007532, L195_g009201, L195_g011484, L195_g013258, L195_g013714
Mostly uncharacterized, incl. Protein MAINTENANCE OF MERISTEMS-like, and Focadhesin/RST, DUF3730: L195_g048892, L195_g049659, L195_g049765, L195_g060736, L195_g061399, L195_g061679, L195_g055762, L195_g057946, L195_g027125, L195_g027347, L195_g027584, L195_g027624, L195_g027666, L195_g032342, L195_g033377, L195_g034124, L195_g035245, L195_g035884, L195_g036337, L195_g036363, L195_g036471, L195_g037122, L195_g040207, L195_g040583, L195_g043745, L195_g043867, L195_g043972, L195_g044799, L195_g044846, L195_g046119, L195_g046136, L195_g017647, L195_g020148, L195_g022375, L195_g024889, L195_g026812, L195_g002799, L195_g005257, L195_g007532, L195_g009201, L195_g013258, L195_g013714
Mostly uncharacterized, incl. Protein MAINTENANCE OF MERISTEMS-like, and Focadhesin/RST, DUF3730: L195_g048892, L195_g049659, L195_g049765, L195_g061399, L195_g061679, L195_g055762, L195_g057946, L195_g027125, L195_g027347, L195_g027584, L195_g027624, L195_g027666, L195_g032342, L195_g033377, L195_g034124, L195_g035884, L195_g036337, L195_g036363, L195_g036471, L195_g037122, L195_g040583, L195_g043867, L195_g043972, L195_g044799, L195_g044846, L195_g046119, L195_g046136, L195_g017647, L195_g020148, L195_g022375, L195_g024889, L195_g026812, L195_g002799, L195_g005257, L195_g007532, L195_g009201, L195_g013258
Mixed, incl. Protein MAINTENANCE OF MERISTEMS-like, and Focadhesin/RST, DUF3730: L195_g049765, L195_g061399, L195_g057946, L195_g027125, L195_g027584, L195_g027624, L195_g033377, L195_g034124, L195_g035884, L195_g036337, L195_g036363, L195_g040583, L195_g043867, L195_g043972, L195_g044846, L195_g046119, L195_g017647, L195_g020148, L195_g022375, L195_g024889, L195_g005257, L195_g009201, L195_g013258
Mostly uncharacterized, incl. Focadhesin/RST, DUF3730, and Acetamidase/Formamidase family: L195_g049765, L195_g061399, L195_g057946, L195_g027584, L195_g034124, L195_g035884, L195_g036337, L195_g036363, L195_g043867, L195_g046119, L195_g020148, L195_g022375, L195_g024889
Mixed, incl. Focadhesin/RST, DUF3730, and Protein of unknown function DUF2921: L195_g027584, L195_g034124, L195_g035884, L195_g036337, L195_g036363, L195_g046119, L195_g024889
